IMP biosynthesis via salvage pathway in Chthoniobacter flavus Ellin428

Class: Purine metabolism. Proteins placed by automatic annotation (unreviewed entries).

Sub-pathway: IMP from hypoxanthine
Step 1 of 1: hypoxanthine phosphoribosyltransferase (EC 2.4.2.8). Genes: CfE428DRAFT_6292 (B4DBK1)
  IMP + diphosphate = hypoxanthine + 5-phospho-alpha-D-ribose 1-diphosphate [RHEA:17973]
  GMP + diphosphate = guanine + 5-phospho-alpha-D-ribose 1-diphosphate [RHEA:25424]
